EMBL GEMs Massilimaliae massiliensis Marseille P2963: Nitrogen metabolism
Organism: Massilimaliae massiliensis Marseille P2963
4 reactions and 2 genes.
The model file names no subsystems; reactions are grouped by the subsystem or pathway that their identifiers have in BiGG, VMH, KEGG or MetaCyc, so a group may be only a fragment of its pathway.

1. Nitrate reductase (Ubiquinol-8)
   Ubiquinol-8 [cytosol] + Nitrate [periplasm] → Ubiquinone-8 [cytosol] + H2O [periplasm] + Nitrite [periplasm]

2. Nitrite Reductase (Ubiquinole-8, periplasm)
   3 Ubiquinol-8 [cytosol] + 2 H+ [periplasm] + Nitrite [periplasm] → 3 Ubiquinone-8 [cytosol] + 2 H2O [periplasm] + Ammonium [periplasm]

3. Nitrite Reductase (Menaquinole-8, periplasm)
   3 Menaquinol 8 [cytosol] + 2 H+ [periplasm] + Nitrite [periplasm] → 3 Menaquinone 8 [cytosol] + 2 H2O [periplasm] + Ammonium [periplasm]

4. Nitric oxide reductase (rubredoxin)
   2 H+ + 2 Nitric oxide + 2 Rubredoxin reduced → H2O + Nitrous oxide + 2 Rubredoxin oxidized  (cytosol)
   Genes: WP_077532409.1 and WP_077533592.1